Organism: Rattus norvegicus (translated from human by orthology)

Regulation collected from pathway and interaction resources:
1. Binding partners, no direction known: Timm17a [HPRD, SPIKE; PMID 10393182, 16189514]

Target: Timm44
Identifier: A0A8I5ZV20